One subsystem of 2697499.4 (emmamglass/ProbioticsAndWomensHealth), a genome-scale metabolic model of Dietzia massiliensis: 3 reactions and 5 genes.
The model file names no subsystems; reactions are grouped by the subsystem or pathway that their identifiers have in BiGG, VMH, KEGG or MetaCyc, so a group may be only a fragment of its pathway.
Gene identifiers with a prefix, such as dlu:A6035_04370, appear to be sequence matches in KEGG and can belong to other species.

- L-Alanine <-> D-Alanine in the cytosol. ALAR (EC 5.1.1.1), encoded by dlu:A6035_04370 or cbq:AL705_02610.
- D-Alanine + (Ribitol phosphate)n + ATP <-> O-D-Alanyl-poly(ribitol phosphate) + PPi + AMP + H+ in the cytosol. D-Alanine:poly(ribitol phosphate) ligase (AMP-forming) (EC 6.1.1.13), encoded by haxi:HAALTHF_51120n or bcy:Bcer98_1744.
- ATP + 2 D-Alanine -> ADP + Phosphate + H+ + Ala-Ala in the cytosol. ALAALAr (EC 6.3.2.4), encoded by dit:C3V38_15175.

Subsystem: D-Alanine metabolism